Organism: Candidatus Viadribacter manganicus. Proteins placed by automatic annotation (unreviewed entries).

Other members. Genes: ATE48_10045 (A0A1B1AN94)

Pathway: S-adenosyl-L-methionine biosynthesis (amino-acid biosynthesis) in Candidatus Viadribacter manganicus.
